KBase model GCF_000265525.1: Lipopolysaccharide biosynthesis
Organism: Thermococcus cleftensis
18 reactions.
The model file names no subsystems; reactions are grouped by the subsystem or pathway that their identifiers have in BiGG, VMH, KEGG or MetaCyc, so a group may be only a fragment of its pathway.

1. D-glycero-beta-D-manno-heptose-7-phosphate aldose-ketose-isomerase, EC 5.3.1.28
   Sedoheptulose7-phosphate -> D-Glycero-D-manno-heptose7-phosphate  (cytosol)
   KEGG R09768

2. ATP:D-glycero-beta-D-manno-heptose 7-phosphate 1-phosphotransferase, EC 2.7.1.167
   ATP + D-Glycero-D-manno-heptose7-phosphate -> ADP + H+ + D-Glycero-D-manno-heptose1-7-bisphosphate  (cytosol)
   KEGG R05646

3. D-glycero-beta-D-manno-heptose 1,7-bisphosphate 7-phosphohydrolase, EC 3.1.3.82
   H2O + D-Glycero-D-manno-heptose1-7-bisphosphate -> Phosphate + D-Glycero-D-manno-heptose1-phosphate  (cytosol)
   KEGG R05647

4. ATP:D-glycero-beta-D-manno-heptose 1-phosphate adenylyltransferase, EC 2.7.7.70
   ATP + D-Glycero-D-manno-heptose1-phosphate -> PPi + ADP-D-glycero-D-manno-heptose  (cytosol)
   KEGG R05644

5. ADP-D-glycero-D-manno-heptose 6-epimerase, EC 5.1.3.20
   ADP-D-glycero-D-manno-heptose -> ADP-L-glycero-D-manno-heptose  (cytosol)
   KEGG R05176

6. (R)-3-Hydroxytetradecanoly-[acyl-carrier-protein]:UDP-N-acetyl-glucosamine 3-O-(3-hydroxytetradecanoyl)transferase, EC 2.3.1.129
   UDP-N-acetylglucosamine + H+ + HMA -> UDP-3-O-(beta-hydroxymyristoyl)-N-acetylglucosamine + ACP  (cytosol)
   KEGG R04567

7. UDP-3-O-[(3R)-3-hydroxymyristoyl]-N-acetylglucosamine amidohydrolase, EC 3.5.1.108
   H2O + UDP-3-O-(beta-hydroxymyristoyl)-N-acetylglucosamine -> Acetate + UDP-3-O-(beta-hydroxymyristoyl)-D-glucosamine  (cytosol)
   KEGG R04587

8. (3R)-3-hydroxymyristoyl-[acyl-carrier protein]:UDP-3-O-[(3R)-3-hydroxymyristoyl]-alpha-D-glucosamine N-acetyltransferase, EC 2.3.1.191
   UDP-3-O-(beta-hydroxymyristoyl)-D-glucosamine + HMA -> UDP-2,3-bis(3-hydroxytetradecanoyl)glucosamine + ACP  (cytosol)
   KEGG R04550

9. UDP-2,3-bis[(3R)-3-hydroxymyristoyl]-alpha-D-glucosamine 2,3-bis[(3R)-3-hydroxymyristoyl]-beta-D-glucosaminyl 1-phosphate phosphohydrolase, EC 3.6.1.54
   H2O + UDP-2,3-bis(3-hydroxytetradecanoyl)glucosamine -> 2 H+ + UMP + Lipid X  (cytosol)
   KEGG R04549

10. UDP-2,3-bis(3-hydroxytetradecanoyl)glucosamine:2,3-bis-(3-hydroxytetradecanoyl)-alpha-D-glucosaminyl-1-phosphate 2,3-bis(3-hydroxytetradecanoyl)-glucosaminyltransferase, EC 2.4.1.182
   UDP-2,3-bis(3-hydroxytetradecanoyl)glucosamine + Lipid X -> UDP + Lipid A disaccharide  (cytosol)
   KEGG R04606

11. ATP:2,3,2',3'-tetrakis(3-hydroxytetradecanoyl)-D-glucosaminyl-beta-D-1,6-glucosaminyl-alpha-phosphate 4-O'-phosphotransferase, EC 2.7.1.130
   ATP + Lipid A disaccharide -> ADP + H+ + Lipid IV(A)  (cytosol)
   KEGG R04657

12. CMP-3-deoxy-D-manno-oct-2-ulosonate:lipid IVA 3-deoxy-D-manno-oct-2-ulosonate transferase, EC 2.4.99.12
   CMP-KDO + Lipid IV(A) -> CMP + H+ + KDO-lipid IV(A)  (cytosol)
   KEGG R04658

13. CMP-3-deoxy-D-manno-oct-2-ulosonate:(KDO)-lipid IVA 3-deoxy-D-manno-oct-2-ulosonate transferase, EC 2.4.99.13
   CMP-KDO + KDO-lipid IV(A) -> CMP + H+ + kdo2-lipid iva  (cytosol)
   KEGG R06285

14. Endotoxin Synthesis (lauroyl transferase), EC 2.3.1.-, 2.3.1.241
   kdo2-lipid iva + Dodecanoyl-ACP -> Lauroyl-KDO2-lipid IV(A) + ACP  (cytosol)
   KEGG R05146

15. Endotoxin Synthesis (myristoyl transferase), EC 2.3.1.-
   Lauroyl-KDO2-lipid IV(A) + Myristoyl-ACP -> kdo2-lipid a + ACP  (cytosol)
   KEGG R05075

16. phosphoenolpyruvate:D-arabinose-5-phosphate C-(1-carboxyvinyl)transferase (phosphate-hydrolysing, 2-carboxy-2-oxoethyl-forming), EC 2.5.1.55, 4.1.2.16
   H2O + Phosphoenolpyruvate + D-Arabinose5-phosphate -> Phosphate + 3-Deoxy-D-manno-octulosonate8-phosphate  (cytosol)
   KEGG R03254

17. 3-Deoxy-D-manno-octulosonate-8-phosphate 8-phosphohydrolase, EC 3.1.3.45
   H2O + 3-Deoxy-D-manno-octulosonate8-phosphate -> Phosphate + KDO  (cytosol)
   KEGG R03350

18. CTP:3-deoxy-D-manno-octulosonate cytidylyltransferase, EC 2.7.7.38
   CTP + KDO -> PPi + H+ + CMP-KDO  (cytosol)
   KEGG R03351